A KEGG organism pathway
Organism: Pectobacterium araliae (Prokaryotes > Bacteria > Enterobacteria > Pectobacterium)
Genes are placed on KEGG's reference pathway by orthology. The organism may not use every step.
Only part of this genome's gene assignments is listed here.

## Reactions
Phosphatidylcholine => Linoleate. Phosphatidylcholine + H2O <=> 1-Acyl-sn-glycero-3-phosphocholine + Linoleate (R07064, EC 3.1.1.4). Catalysed by phospholipase A1/A2: pldA (PEC302110_02010).

The pathway described above: Linoleic acid metabolism - Pectobacterium araliae
KEGG pathway parl00591
Class: Metabolism > Lipid metabolism
